# Biotin metabolism - Chlorobium limicola
KEGG pathway cli00780
Organism: Chlorobium limicola (Prokaryotes > Bacteria > Chlorobiota > Chlorobium)
Projected from a reference pathway through KEGG orthologs, so not all of it need apply to this organism.
Class: Metabolism > Metabolism of cofactors and vitamins

Biotin biosynthesis, pimeloyl-ACP/CoA => biotin (module M00123, complete in this genome)
(1) Pimeloyl-[acyl-carrier protein] => 8-Amino-7-oxononanoate. Pimeloyl-[acyl-carrier protein] + L-Alanine <=> 8-Amino-7-oxononanoate + Acyl-carrier protein + CO2 (R10124, EC 2.3.1.47). Catalysed by 8-amino-7-oxononanoate synthase: Clim_2429, Clim_2152.
(2) New starting compound: Pimeloyl-CoA => 8-Amino-7-oxononanoate. Pimeloyl-CoA + L-Alanine <=> 8-Amino-7-oxononanoate + CoA + CO2 (R03210, EC 2.3.1.47). Catalysed by 8-amino-7-oxononanoate synthase: Clim_2429, Clim_2152.
(3) 8-Amino-7-oxononanoate => 7,8-Diaminononanoate. S-Adenosyl-L-methionine + 8-Amino-7-oxononanoate <=> S-Adenosyl-4-methylthio-2-oxobutanoate + 7,8-Diaminononanoate (R03231, EC 2.6.1.62). Catalysed by adenosylmethionine---8-amino-7-oxononanoate aminotransferase: Clim_2425.
(4) 7,8-Diaminononanoate => Dethiobiotin. ATP + 7,8-Diaminononanoate + CO2 <=> ADP + Orthophosphate + Dethiobiotin (R03182, EC 6.3.3.3). Catalysed by dethiobiotin synthetase: Clim_2426.
(5) Dethiobiotin => Biotin. Dethiobiotin + Sulfur donor + 2 S-Adenosyl-L-methionine + 2 e- + 2 H+ <=> Biotin + 2 L-Methionine + 2 5'-Deoxyadenosine (R01078, EC 2.8.1.6). Catalysed by biotin synthase: Clim_1451, Clim_2430.

Pimeloyl-ACP biosynthesis, BioC-BioH pathway, malonyl-ACP => pimeloyl-ACP (module M00572, partly present)
(1) Malonyl-[acyl-carrier protein] => Malonyl-[acp] methyl ester. S-Adenosyl-L-methionine + Malonyl-[acyl-carrier protein] <=> S-Adenosyl-L-homocysteine + Malonyl-[acp] methyl ester (R09543, EC 2.1.1.197). Catalysed by malonyl-CoA O-methyltransferase: Clim_2427.
(2) Malonyl-[acp] methyl ester => 3-Ketoglutaryl-[acp] methyl ester. Malonyl-[acp] methyl ester + Malonyl-[acyl-carrier protein] <=> 3-Ketoglutaryl-[acp] methyl ester + CO2 + Acyl-carrier protein (R10115, EC 2.3.1.179). Catalysed by 3-oxoacyl-[acyl-carrier-protein] synthase II: Clim_0165.
(3) 3-Ketoglutaryl-[acp] methyl ester => 3-Hydroxyglutaryl-[acp] methyl ester. 3-Ketoglutaryl-[acp] methyl ester + NADPH + H+ <=> 3-Hydroxyglutaryl-[acp] methyl ester + NADP+ (R10116, EC 1.1.1.100). Catalysed by 3-oxoacyl-[acyl-carrier protein] reductase: Clim_0167.
(4) 3-Hydroxyglutaryl-[acp] methyl ester => Enoylglutaryl-[acp] methyl ester. Reaction R10117. No gene is listed for this step.
(5) Enoylglutaryl-[acp] methyl ester => Glutaryl-[acp] methyl ester. Enoylglutaryl-[acp] methyl ester + NADPH + H+ <=> Glutaryl-[acp] methyl ester + NADP+ (R10118, EC 1.3.1.10). Catalysed by enoyl-[acyl-carrier protein] reductase I: Clim_0552.
(6) Glutaryl-[acp] methyl ester => 3-Ketopimeloyl-[acp] methyl ester. Glutaryl-[acp] methyl ester + Malonyl-[acyl-carrier protein] <=> 3-Ketopimeloyl-[acp] methyl ester + CO2 + Acyl-carrier protein (R10119, EC 2.3.1.179). Catalysed by 3-oxoacyl-[acyl-carrier-protein] synthase II: Clim_0165.
(7) 3-Ketopimeloyl-[acp] methyl ester => 3-Hydroxypimeloyl-[acp] methyl ester. 3-Ketopimeloyl-[acp] methyl ester + NADPH + H+ <=> 3-Hydroxypimeloyl-[acp] methyl ester + NADP+ (R10120, EC 1.1.1.100). Catalysed by 3-oxoacyl-[acyl-carrier protein] reductase: Clim_0167.
(8) 3-Hydroxypimeloyl-[acp] methyl ester => Enoylpimeloyl-[acp] methyl ester. Reaction R10121. No gene is listed for this step.
(9) Enoylpimeloyl-[acp] methyl ester => Pimeloyl-[acyl-carrier protein] methyl ester. Enoylpimeloyl-[acp] methyl ester + NADPH + H+ <=> Pimeloyl-[acyl-carrier protein] methyl ester + NADP+ (R10122, EC 1.3.1.10). Catalysed by enoyl-[acyl-carrier protein] reductase I: Clim_0552.
(10) Pimeloyl-[acyl-carrier protein] methyl ester => Pimeloyl-[acyl-carrier protein]. Pimeloyl-[acyl-carrier protein] methyl ester + H2O <=> Pimeloyl-[acyl-carrier protein] + Methanol (R09725, EC 3.1.1.85). Catalysed by pimeloyl-[acyl-carrier protein] methyl ester esterase: Clim_2428.

Further reactions
* 8-Amino-7-(carboxyamino)nonanoate => Dethiobiotin. 8-Amino-7-(carboxyamino)nonanoate + ATP <=> Dethiobiotin + ADP + Orthophosphate (R12934, EC 6.3.3.3). Catalysed by dethiobiotin synthetase: Clim_2426.
* Biotin => Biotinyl-5'-AMP. ATP + Biotin <=> Diphosphate + Biotinyl-5'-AMP (R01074, EC 6.3.4.15). Catalysed by BirA family transcriptional regulator, biotin operon repressor / biotin---[acetyl-CoA-carboxylase] ligase: Clim_2431.
* Biotinyl-5'-AMP => Holo-[carboxylase]. Biotinyl-5'-AMP + Apo-[carboxylase] <=> AMP + Holo-[carboxylase] (R05145, EC 6.3.4.15). Catalysed by BirA family transcriptional regulator, biotin operon repressor / biotin---[acetyl-CoA-carboxylase] ligase: Clim_2431.

Modules complete in this genome
* Biotin biosynthesis, pimeloyl-ACP/CoA => biotin (M00123)
